# Cell wall organisation > pectin > rhamnogalacturonan I > biosynthesis

Organism: Marchantia polymorpha
Source: MapMan bin assignment (PLAZA 5.0)

Cell wall organisation > pectin > rhamnogalacturonan I > biosynthesis > rhamnosyltransferase (2):
- Mapoly0014s0149
- Mapoly0033s0138

Cell wall organisation > pectin > rhamnogalacturonan I > biosynthesis > beta-1,4-galactosyltransferase (6):
- Mapoly0045s0137
- Mapoly0068s0056
- Mapoly0112s0054
- Mapoly0042s0120
- Mapoly0045s0145
- Mapoly0001s0176

Identifier: 21.3.2.1
Parent bin: Cell wall organisation > pectin > rhamnogalacturonan I
Child terms with annotated genes: Cell wall organisation > pectin > rhamnogalacturonan I > biosynthesis > rhamnosyltransferase (2); Cell wall organisation > pectin > rhamnogalacturonan I > biosynthesis > beta-1,4-galactosyltransferase (6)
